MapMan bin: Nutrient uptake > nitrogen assimilation > nitrate uptake system > nitrate-CPK-NLP signalling network > transcription factor (NLP6/7)
Species: Carpinus fangiana
Database: MapMan bin assignment (PLAZA 5.0)
Identifier: 25.1.2.4.2
Parent bin: Nutrient uptake > nitrogen assimilation > nitrate uptake system > nitrate-CPK-NLP signalling network

Genes assigned to this bin (1):
- Cfa011968
